AGORA2 Bacteroides stercoris ERR2230162: Lysine metabolism
Organism: Bacteroides stercoris ERR2230162
3 reactions and 2 genes.

1. diaminopimelate decarboxylase (DAPDC), EC 4.1.1.20
   meso-2,6-Diaminoheptanedioate + H+ -> CO2 + L-lysine  (cytosol)
   Genes: ERR2230162.contigs.RAST.CDS.1411

2. Lysine 2,3-aminomutase (EC 5.4.3.2) (LYSAM)
   L-lysine <-> (3S)-3,6-Diaminohexanoate  (cytosol)
   Genes: ERR2230162.contigs.RAST.CDS.2393

3. L-2-Amino-6-oxopimelate conversion to 2,3,4,5-Tetrahydrodipicolinate (spontaneous) (L2A6ODs)
   L-2-Amino-6-oxopimelate -> H2O + H+ + 2,3,4,5-Tetrahydrodipicolinate  (cytosol)

Genes: ERR2230162.contigs.RAST.CDS.1411, ERR2230162.contigs.RAST.CDS.2393